A KEGG organism pathway
Organism: Bicyclus anynana (squinting bush brown) (Eukaryotes > Animals > Insects > Lepidoptera)
Derived from the reference map by orthology, which does not show that the pathway is active here.

## Reactions
Phosphatidylcholine => (9Z,12Z,15Z)-Octadecatrienoic acid. Phosphatidylcholine + H2O <=> 1-Acyl-sn-glycero-3-phosphocholine + (9Z,12Z,15Z)-Octadecatrienoic acid (R07859, EC 3.1.1.4). Catalysed by secretory phospholipase A2: 112043572, GXIVsPLA2 (112045556), 112045804, 112058397; phospholipase B1, membrane-associated: 112054330; calcium-independent phospholipase A2: iPLA2-VIA (112048385).

## Other genes on the map
112044046: peroxisomal acyl-coenzyme
Acox3 (112051142): peroxisomal acyl-coenzyme
112051247: probable peroxisomal acyl-coenzyme
112051252: probable peroxisomal acyl-coenzyme
112051253: probable peroxisomal acyl-coenzyme
112051256: probable peroxisomal acyl-coenzyme
112051257: probable peroxisomal acyl-coenzyme

Name of this pathway: alpha-Linolenic acid metabolism - Bicyclus anynana (squinting bush brown)
KEGG pathway bany00592
Class: Metabolism > Lipid metabolism
